One subsystem of Path2Models BMID000000141515, a genome-scale metabolic model of Vulcanisaeta distributa (strain DSM 14429 / JCM 11212 / NBRC 100878 / IC-017): 1 reaction and 1 gene.
The model assigns no subsystems; reactions are grouped by the KEGG pathway of their KEGG reaction, so a group may be only a fragment of its pathway. Arrows are two-way because the pipeline did not curate directions.

reaction | equation | compartment | EC | gene rule | PMID
FMNH2:NAD+ oxidoreductase | 2 H(+) + NADH(2-) + flavin mononucleotide ⇌ FMNH2 + NAD(+) | intracellular | 1.5.1.-, 1.5.1.29, 1.5.1.39, 1.5.1.41, 1.5.1.42 | MetaCyc_GHT7_1249_MONOMER | -

Subsystem: Biosynthesis of type II polyketide products